DTTP biosynthesis in Flavobacterium aquariorum

Class: Pyrimidine metabolism. Proteins placed by automatic annotation (unreviewed entries).

Member: thymidylate synthase (EC 2.1.1.45). Genes: thyA (DOS84_16210, A0A2W7VJ73)
  dUMP + (6R)-5,10-methylene-5,6,7,8-tetrahydrofolate = 7,8-dihydrofolate + dTMP [RHEA:12104]
